IMP biosynthesis via de novo pathway in Myroides albus

Class: Purine metabolism. Proteins placed by automatic annotation (unreviewed entries).

Sub-pathway: IMP from 5-formamido-1-(5-phospho-D-ribosyl)imidazole-4-carboxamide
Step 1 of 1: IMP cyclohydrolase (EC 3.5.4.10); phosphoribosylaminoimidazolecarboxamide formyltransferase (EC 2.1.2.3). Genes: purH (GJV76_02890, A0A6I3LKQ0)
  IMP + H2O = 5-formamido-1-(5-phospho-D-ribosyl)imidazole-4-carboxamide [RHEA:18445]
  (6R)-10-formyltetrahydrofolate + 5-amino-1-(5-phospho-beta-D-ribosyl)imidazole-4-carboxamide = 5-formamido-1-(5-phospho-D-ribosyl)imidazole-4-carboxamide + (6S)-5,6,7,8-tetrahydrofolate [RHEA:22192]

Sub-pathway: N(1)-(5-phospho-D-ribosyl)glycinamide from 5-phospho-alpha-D-ribose 1-diphosphate
Step 2 of 2: phosphoribosylamine--glycine ligase (EC 6.3.4.13). Genes: purD (GJV76_00205, A0A6I3LKN2)
  5-phospho-beta-D-ribosylamine + glycine + ATP = N(1)-(5-phospho-beta-D-ribosyl)glycinamide + ADP + phosphate + H(+) [RHEA:17453]

Sub-pathway: N(2)-formyl-N(1)-(5-phospho-D-ribosyl)glycinamide from N(1)-(5-phospho-D-ribosyl)glycinamide (10-formyl THF route)
Step 1 of 1: phosphoribosylglycinamide formyltransferase 1 (EC 2.1.2.2). Genes: GJV76_05270 (A0A6I3LDG6)
  N(1)-(5-phospho-beta-D-ribosyl)glycinamide + (6R)-10-formyltetrahydrofolate = N(2)-formyl-N(1)-(5-phospho-beta-D-ribosyl)glycinamide + (6S)-5,6,7,8-tetrahydrofolate + H(+) [RHEA:15053]

Sub-pathway: 5-amino-1-(5-phospho-D-ribosyl)imidazole from N(2)-formyl-N(1)-(5-phospho-D-ribosyl)glycinamide
Step 1 of 2: phosphoribosylformylglycinamidine synthase (EC 6.3.5.3). Genes: purL (GJV76_03530, A0A6I3LGB4)
  N(2)-formyl-N(1)-(5-phospho-beta-D-ribosyl)glycinamide + L-glutamine + ATP + H2O = 2-formamido-N(1)-(5-O-phospho-beta-D-ribosyl)acetamidine + L-glutamate + ADP + phosphate + H(+) [RHEA:17129]
Step 2 of 2: phosphoribosylformylglycinamidine cyclo-ligase (EC 6.3.3.1). Genes: GJV76_06755 (A0A6I3LNT8)
  2-formamido-N(1)-(5-O-phospho-beta-D-ribosyl)acetamidine + ATP = 5-amino-1-(5-phospho-beta-D-ribosyl)imidazole + ADP + phosphate + H(+) [RHEA:23032]

Sub-pathway: 5-amino-1-(5-phospho-D-ribosyl)imidazole-4-carboxylate from 5-amino-1-(5-phospho-D-ribosyl)imidazole (N5-CAIR route)
Step 1 of 2: 5-(carboxyamino)imidazole ribonucleotide synthase (EC 6.3.4.18). Genes: purK (GJV76_04040, A0A6I3LJD9)
  5-amino-1-(5-phospho-beta-D-ribosyl)imidazole + hydrogencarbonate + ATP = 5-carboxyamino-1-(5-phospho-D-ribosyl)imidazole + ADP + phosphate + 2 H(+) [RHEA:19317]
Step 2 of 2: 5-(carboxyamino)imidazole ribonucleotide mutase (EC 5.4.99.18). Genes: purE (GJV76_04035, A0A6I3LCW8)
  5-carboxyamino-1-(5-phospho-D-ribosyl)imidazole + H(+) = 5-amino-1-(5-phospho-D-ribosyl)imidazole-4-carboxylate [RHEA:13193]

Sub-pathway: 5-amino-1-(5-phospho-D-ribosyl)imidazole-4-carboxamide from 5-amino-1-(5-phospho-D-ribosyl)imidazole-4-carboxylate
Step 1 of 2: phosphoribosylaminoimidazolesuccinocarboxamide synthase (EC 6.3.2.6). Genes: purC (GJV76_05520, A0A6I3LGJ5), GJV76_08565 (A0A6I3LLM4)
  5-amino-1-(5-phospho-D-ribosyl)imidazole-4-carboxylate + L-aspartate + ATP = (2S)-2-[5-amino-1-(5-phospho-beta-D-ribosyl)imidazole-4-carboxamido]succinate + ADP + phosphate + 2 H(+) [RHEA:22628]
Step 2 of 2: adenylosuccinate lyase (EC 4.3.2.2). Genes: purB (GJV76_08265, A0A6I3LPT4)
  (2S)-2-[5-amino-1-(5-phospho-beta-D-ribosyl)imidazole-4-carboxamido]succinate = 5-amino-1-(5-phospho-beta-D-ribosyl)imidazole-4-carboxamide + fumarate [RHEA:23920]
  N(6)-(1,2-dicarboxyethyl)-AMP = fumarate + AMP [RHEA:16853]
